# Phytohormone action > signalling peptides > NCRP (non-cysteine-rich-peptide) category > DVL/ROT-peptide activity > DVL/RTFL-precursor polypeptide

Organism: Glycine max
Source: MapMan bin assignment (PLAZA 5.0)

Genes assigned to this bin (37):
Glyma.02G248900, Glyma.07G047000, Glyma.08G026100, Glyma.09G227700, Glyma.10G024900, Glyma.10G057200, Glyma.10G122700, Glyma.10G208400, Glyma.10G208500, Glyma.11G082100, Glyma.11G137600, Glyma.12G009000, Glyma.13G143700, Glyma.13G209300, Glyma.15G103500, Glyma.16G015200, Glyma.18G076400, Glyma.19G183200, Glyma.20G182200, Glyma.20G182300, LOC100526995, LOC100779124, LOC100787944, LOC100790962, LOC100791775,
LOC100793631, LOC100795632, LOC100802712, LOC100803152, LOC100804662, LOC100805059, LOC100806978, LOC100815379, LOC102661214, LOC106795388, LOC112999516, LOC112999564

Identifier: 11.10.1.6.1
Parent bin: Phytohormone action > signalling peptides > NCRP (non-cysteine-rich-peptide) category > DVL/ROT-peptide activity
